L-leucine biosynthesis in Sulfitobacter noctilucicola

Class: Amino-acid biosynthesis. Proteins placed by automatic annotation (unreviewed entries).

Sub-pathway: L-leucine from 3-methyl-2-oxobutanoate
Step 1 of 4: 2-isopropylmalate synthase (EC 2.3.3.13). Genes: leuA (GGR93_002996, A0A7W6Q503)
  3-methyl-2-oxobutanoate + acetyl-CoA + H2O = (2S)-2-isopropylmalate + CoA + H(+) [RHEA:21524]
Step 2 of 4: 3-isopropylmalate dehydratase (EC 4.2.1.33). Genes: leuD (GGR93_000670, A0A7W6M5P5), GGR93_002806 (A0A7W6M9N4), GGR93_002807 (A0A7W6M9U1), leuC (GGR93_000671, A0A7W6Q2B8)
  (2R,3S)-3-isopropylmalate = (2S)-2-isopropylmalate [RHEA:32287]
Step 3 of 4: 3-isopropylmalate dehydrogenase (EC 1.1.1.85). Genes: leuB (GGR93_000667, A0A7W6M5T6)
  (2R,3S)-3-isopropylmalate + NAD(+) = 4-methyl-2-oxopentanoate + CO2 + NADH [RHEA:32271]
Step 4 of 4: branched-chain-amino-acid transaminase (EC 2.6.1.42). Genes: ilvE (GGR93_000602, A0A7W6M5N7)
  L-isoleucine + 2-oxoglutarate = (S)-3-methyl-2-oxopentanoate + L-glutamate [RHEA:24801]
  L-leucine + 2-oxoglutarate = 4-methyl-2-oxopentanoate + L-glutamate [RHEA:18321]
  L-valine + 2-oxoglutarate = 3-methyl-2-oxobutanoate + L-glutamate [RHEA:24813]
